Pathway: RNA degradation - Wenzhouxiangella sp. AB-CW3
KEGG pathway wez03018
Organism: Wenzhouxiangella sp. AB-CW3 (Prokaryotes > Bacteria > other Gammaproteobacteria > Wenzhouxiangella)
The steps and any description are KEGG's general ones. This genome's genes are matched to them by orthology.
Class: Genetic Information Processing > Folding, sorting and degradation

Genes
* IC757_15095: RNA pyrophosphohydrolase [K08311; EC 3.6.1.-]
* IC757_08570: Rne/Rng family ribonuclease [K08300; EC 3.1.26.12]
* IC757_04195: DEAD/DEAH box helicase [K03732; EC 5.6.2.7]
* eno (IC757_02110): phosphopyruvate hydratase [K01689; EC 4.2.1.11]
* pnp (IC757_11865): polyribonucleotide nucleotidyltransferase [K00962; EC 2.7.7.8]
* IC757_08425: DEAD/DEAH box helicase [K11927; EC 5.6.2.7]
* rnr (IC757_07645): ribonuclease R [K12573; EC 3.1.13.1]
* IC757_03660: DEAD/DEAH box helicase [K05592; EC 5.6.2.7]
* recQ (IC757_15080): DNA helicase RecQ [K03654; EC 5.6.2.4]
* rho (IC757_04185): transcription termination factor Rho [K03628]
* dnaK (IC757_06175): molecular chaperone DnaK [K04043]
* groL (IC757_01975): chaperonin GroEL [K04077; EC 5.6.1.7]
* hfq (IC757_11495): RNA chaperone Hfq [K03666]
* ppk1 (IC757_13055): polyphosphate kinase 1 [K00937; EC 2.7.4.1]
* pcnB (IC757_03760): polynucleotide adenylyltransferase PcnB [K00970; EC 2.7.7.19]
